# Biosynthesis of various antibiotics - Paenibacillus kyungheensis
KEGG pathway pka00998
Organism: Paenibacillus kyungheensis (Prokaryotes > Bacteria > Bacilli > Paenibacillus)
Derived from the reference map by orthology, which does not show that the pathway is active here.
Only part of this genome's gene assignments is listed here.
Class: Metabolism > Biosynthesis of other secondary metabolites

## Reactions
  Anthraniloyl-CoA => 2-Methylquinolin-4-ol. Anthraniloyl-CoA + 2 Malonyl-CoA <=> 2-Methylquinolin-4-ol + 3 CO2 + 3 CoA (R12049, EC 2.3.1.-). Catalysed by acyl carrier protein: acpP (PQ456_08540).
  Phosphoenolpyruvate <=> 3-Phosphonopyruvate (R00661, EC 5.4.2.9). Catalysed by phosphoenolpyruvate phosphomutase: aepX (PQ456_19760).
  3-Phosphonopyruvate => Phosphonoacetaldehyde. 3-Phosphonopyruvate <=> Phosphonoacetaldehyde + CO2 (R04053, EC 4.1.1.82). Catalysed by phosphonopyruvate decarboxylase: aepY (PQ456_19755).
